# Quorum sensing - Chryseobacterium nepalense
KEGG pathway cnp02024
Organism: Chryseobacterium nepalense (Prokaryotes > Bacteria > Bacteroidota > Chryseobacterium)
The steps and any description are KEGG's general ones. This genome's genes are matched to them by orthology.
Class: Cellular Processes > Cellular community - prokaryotes

[Genes]
* M0D58_17840: anthranilate synthase component I family protein [K01657; EC 4.1.3.27]
* M0D58_17835: aminodeoxychorismate/anthranilate synthase component II [K01658; EC 4.1.3.27]
* M0D58_15795: hypothetical protein [K01999]
* M0D58_07905: pectate lyase [K01728; EC 4.2.2.2]
* M0D58_03555: T9SS type A sorting domain-containing protein [K20274]
* M0D58_16505: long-chain fatty acid--CoA ligase [K01897; EC 6.2.1.3]
* M0D58_17055: long-chain fatty acid--CoA ligase [K01897; EC 6.2.1.3]
* M0D58_16670: cyclic nucleotide-binding domain-containing protein [K10914]
* ribA (M0D58_04265): GTP cyclohydrolase II [K01497; EC 3.5.4.25]
* ribA (M0D58_13675): GTP cyclohydrolase II [K01497; EC 3.5.4.25]
* ribD (M0D58_14540): bifunctional diaminohydroxyphosphoribosylaminopyrimidine deaminase/5-amino-6-(5-phosphoribosylamino)uracil reductase RibD [K11752; EC 3.5.4.26, 1.1.1.193]
* M0D58_02645: TolC family protein [K18139]
* M0D58_07300: TolC family protein [K18139]
* M0D58_07965: efflux transporter outer membrane subunit [K18139]
* M0D58_10955: peptidase domain-containing ABC transporter [K20344]
* M0D58_10960: HlyD family secretion protein [K20345]
* yidC (M0D58_08410): membrane protein insertase YidC [K03217]
* secD (M0D58_00290): protein translocase subunit SecD [K12257]
* secE (M0D58_08740): preprotein translocase subunit SecE [K03073]
* secG (M0D58_07015): preprotein translocase subunit SecG [K03075]
* secY (M0D58_13250): preprotein translocase subunit SecY [K03076]
* yajC (M0D58_09060): preprotein translocase subunit YajC [K03210]
* secA (M0D58_11755): preprotein translocase subunit SecA [K03070; EC 7.4.2.8]
* ftsY (M0D58_14860): signal recognition particle-docking protein FtsY [K03110]
* ffh (M0D58_03600): signal recognition particle protein [K03106; EC 3.6.5.4]
* M0D58_09540: phospholipase C, phosphocholine-specific [K01114; EC 3.1.4.3]
* M0D58_11440: lantibiotic dehydratase family protein [K20483; EC 3.13.2.4]
